One subsystem of AGORA2 Photobacterium leiognathi subsp mandapamensis svers11, a genome-scale metabolic model of Photobacterium leiognathi subsp mandapamensis svers11, version 2.01: 182 reactions and 30 genes (part 2 of 2).
Reactions are grouped by the subsystem they have in other AGORA2 strains.

91. anteisoheptadecanoyl-CDPdiacylglycerolsn-glycerol-3-phosphate 3-phosphatidyltransferase, EC 2.7.8.5
   CDP-1,2-dianteisoheptadecanoylglycerol (14-methyl-hexadecanoyl, anteiso-C17) + Glycerol 3-phosphate → CMP + H+ + Phosphatidylglycerophosphate (14-methyl-hexadecanoyl, anteiso-C17)  (cytoplasm)
   Genes: Photobacterium_leiognathi_subsp_mandapamensis_svers11__.RAST.CDS.1316

92. anteisoheptadecanoyl-Phosphatidylglycerophosphate phosphohydrolase, EC 3.1.3.27
   H2O + Phosphatidylglycerophosphate (14-methyl-hexadecanoyl, anteiso-C17) → Phosphatidylglycerol (14-methyl-hexadecanoyl, anteiso-C17) + phosphate  (cytoplasm)
   Genes: Photobacterium_leiognathi_subsp_mandapamensis_svers11__.RAST.CDS.326 or Photobacterium_leiognathi_subsp_mandapamensis_svers11__.RAST.CDS.992

93. anteisoheptadecanoyl-CDPdiacylglycerol-serine O-phosphatidyltransferase, EC 2.7.8.8
   CDP-1,2-dianteisoheptadecanoylglycerol (14-methyl-hexadecanoyl, anteiso-C17) + L-serine → CMP + H+ + Phosphatidylserine (14-methyl-hexadecanoyl, anteiso-C17)  (cytoplasm)
   Genes: Photobacterium_leiognathi_subsp_mandapamensis_svers11__.RAST.CDS.4007

94. anteisoheptadecanoyl-phosphatidylserine decarboxylase, EC 4.1.1.65
   H+ + Phosphatidylserine (14-methyl-hexadecanoyl, anteiso-C17) → CO2 + Phosphatidylethanolamine (14-methyl-hexadecanoyl, anteiso-C17)  (cytoplasm)
   Genes: Photobacterium_leiognathi_subsp_mandapamensis_svers11__.RAST.CDS.934 or Photobacterium_leiognathi_subsp_mandapamensis_svers11__.RAST.CDS.4074

95. isotetradecanoyl-glycerol-3-phosphate O-acyltransferase, EC 2.3.1.15
   Glycerol 3-phosphate + H+ + fa1coa,Iso-C14:0 CoA Isotetradecanoyl-CoA → 1-isotetradecanoyl-sn-glycerol 3-phosphate (12-methyl-tridecanoyl, iso-C14) + CoA  (cytoplasm)
   Genes: Photobacterium_leiognathi_subsp_mandapamensis_svers11__.RAST.CDS.2267 or (Photobacterium_leiognathi_subsp_mandapamensis_svers11__.RAST.CDS.3919 and Photobacterium_leiognathi_subsp_mandapamensis_svers11__.RAST.CDS.1493)

96. isotetradecanoyl-1-acylglycerol-3-phosphate O-acyltransferase, EC 2.3.1.51
   1-isotetradecanoyl-sn-glycerol 3-phosphate (12-methyl-tridecanoyl, iso-C14) + fa1coa,Iso-C14:0 CoA Isotetradecanoyl-CoA → CoA + H+ + 1,2-diisotetradecanoyl-sn-glycerol 3-phosphate (12-methyl-tridecanoyl, iso-C14)  (cytoplasm)
   Genes: Photobacterium_leiognathi_subsp_mandapamensis_svers11__.RAST.CDS.3897 or Photobacterium_leiognathi_subsp_mandapamensis_svers11__.RAST.CDS.1657 or Photobacterium_leiognathi_subsp_mandapamensis_svers11__.RAST.CDS.3709

97. isotetradecanoyl-phosphatidate cytidylyltransferase, EC 2.7.7.41
   CTP + H+ + 1,2-diisotetradecanoyl-sn-glycerol 3-phosphate (12-methyl-tridecanoyl, iso-C14) → CDP-1,2-diisotetradecanoylglycerol (12-methyl-tridecanoyl, iso-C14) + Diphosphate  (cytoplasm)
   Genes: Photobacterium_leiognathi_subsp_mandapamensis_svers11__.RAST.CDS.200

98. isotetradecanoyl-CDPdiacylglycerolsn-glycerol-3-phosphate 3-phosphatidyltransferase, EC 2.7.8.5
   CDP-1,2-diisotetradecanoylglycerol (12-methyl-tridecanoyl, iso-C14) + Glycerol 3-phosphate → CMP + H+ + Phosphatidylglycerophosphate (12-methyltridecanoyl, iso-C14)  (cytoplasm)
   Genes: Photobacterium_leiognathi_subsp_mandapamensis_svers11__.RAST.CDS.1316

99. isotetradecanoyl-Phosphatidylglycerophosphate phosphohydrolase, EC 3.1.3.27
   H2O + Phosphatidylglycerophosphate (12-methyltridecanoyl, iso-C14) → Phosphatidylglycerol (12-methyltridecanoyl, iso-C14) + phosphate  (cytoplasm)
   Genes: Photobacterium_leiognathi_subsp_mandapamensis_svers11__.RAST.CDS.326 or Photobacterium_leiognathi_subsp_mandapamensis_svers11__.RAST.CDS.992

100. isotetradecanoyl-CDPdiacylglycerol-serine O-phosphatidyltransferase, EC 2.7.8.8
   CDP-1,2-diisotetradecanoylglycerol (12-methyl-tridecanoyl, iso-C14) + L-serine → CMP + H+ + Phosphatidylserine (12-methyl-tridecanoyl, iso-C14)  (cytoplasm)
   Genes: Photobacterium_leiognathi_subsp_mandapamensis_svers11__.RAST.CDS.4007

101. isotetradecanoyl-phosphatidylserine decarboxylase, EC 4.1.1.65
   H+ + Phosphatidylserine (12-methyl-tridecanoyl, iso-C14) → CO2 + Phosphatidylethanolamine (12-methyl-tridecanoyl, iso-C14)  (cytoplasm)
   Genes: Photobacterium_leiognathi_subsp_mandapamensis_svers11__.RAST.CDS.4074 or Photobacterium_leiognathi_subsp_mandapamensis_svers11__.RAST.CDS.934

102. isopentadecanoyl-glycerol-3-phosphate O-acyltransferase, EC 2.3.1.15
   Glycerol 3-phosphate + H+ + fa3coa,Iso-C15:0 CoA Isopentadecanoyl-CoA → 1-isopentadecanoyl-sn-glycerol 3-phosphate (13-methyl-tetradecanoyl, iso-C15) + CoA  (cytoplasm)
   Genes: Photobacterium_leiognathi_subsp_mandapamensis_svers11__.RAST.CDS.2267 or (Photobacterium_leiognathi_subsp_mandapamensis_svers11__.RAST.CDS.3919 and Photobacterium_leiognathi_subsp_mandapamensis_svers11__.RAST.CDS.1493)

103. isopentadecanoyl-1-acylglycerol-3-phosphate O-acyltransferase, EC 2.3.1.51
   1-isopentadecanoyl-sn-glycerol 3-phosphate (13-methyl-tetradecanoyl, iso-C15) + fa3coa,Iso-C15:0 CoA Isopentadecanoyl-CoA → CoA + H+ + 1,2-diisopentadecanoyl-sn-glycerol 3-phosphate (13-methyl-tetradecanoyl, iso-C15)  (cytoplasm)
   Genes: Photobacterium_leiognathi_subsp_mandapamensis_svers11__.RAST.CDS.3897 or Photobacterium_leiognathi_subsp_mandapamensis_svers11__.RAST.CDS.1657 or Photobacterium_leiognathi_subsp_mandapamensis_svers11__.RAST.CDS.3709

104. isopentadecanoyl-phosphatidate cytidylyltransferase, EC 2.7.7.41
   CTP + H+ + 1,2-diisopentadecanoyl-sn-glycerol 3-phosphate (13-methyl-tetradecanoyl, iso-C15) → CDP-1,2-diisopentadecanoylglycerol (13-methyl-tetradecanoyl, iso-C15) + Diphosphate  (cytoplasm)
   Genes: Photobacterium_leiognathi_subsp_mandapamensis_svers11__.RAST.CDS.200

105. isopentadecanoyl-CDPdiacylglycerolsn-glycerol-3-phosphate 3-phosphatidyltransferase, EC 2.7.8.5
   CDP-1,2-diisopentadecanoylglycerol (13-methyl-tetradecanoyl, iso-C15) + Glycerol 3-phosphate → CMP + H+ + Phosphatidylglycerophosphate (13-methyltetradecanoyl, iso-C15)  (cytoplasm)
   Genes: Photobacterium_leiognathi_subsp_mandapamensis_svers11__.RAST.CDS.1316

106. isopentadecanoyl-Phosphatidylglycerophosphate phosphohydrolase, EC 3.1.3.27
   H2O + Phosphatidylglycerophosphate (13-methyltetradecanoyl, iso-C15) → Phosphatidylglycerol (13-methyltetradecanoyl, iso-C15) + phosphate  (cytoplasm)
   Genes: Photobacterium_leiognathi_subsp_mandapamensis_svers11__.RAST.CDS.326 or Photobacterium_leiognathi_subsp_mandapamensis_svers11__.RAST.CDS.992

107. isopentadecanoyl-CDPdiacylglycerol-serine O-phosphatidyltransferase, EC 2.7.8.8
   CDP-1,2-diisopentadecanoylglycerol (13-methyl-tetradecanoyl, iso-C15) + L-serine → CMP + H+ + Phosphatidylserine (13-methyl-tetradecanoyl, iso-C15)  (cytoplasm)
   Genes: Photobacterium_leiognathi_subsp_mandapamensis_svers11__.RAST.CDS.4007

108. isopentadecanoyl-phosphatidylserine decarboxylase, EC 4.1.1.65
   H+ + Phosphatidylserine (13-methyl-tetradecanoyl, iso-C15) → CO2 + Phosphatidylethanolamine (13-methyl-tetradecanoyl, iso-C15)  (cytoplasm)
   Genes: Photobacterium_leiognathi_subsp_mandapamensis_svers11__.RAST.CDS.934 or Photobacterium_leiognathi_subsp_mandapamensis_svers11__.RAST.CDS.4074

109. isohexadecanoyl-glycerol-3-phosphate O-acyltransferase, EC 2.3.1.15
   Glycerol 3-phosphate + H+ + fa6coa,Iso-C16:0 CoA Isohexadecanoyl-CoA → 1-isohexadecanoyl-sn-glycerol 3-phosphate (14-methyl-pentadecanoyl, iso-C16) + CoA  (cytoplasm)
   Genes: Photobacterium_leiognathi_subsp_mandapamensis_svers11__.RAST.CDS.2267 or (Photobacterium_leiognathi_subsp_mandapamensis_svers11__.RAST.CDS.1493 and Photobacterium_leiognathi_subsp_mandapamensis_svers11__.RAST.CDS.3919)

110. isohexadecanoyl-1-acylglycerol-3-phosphate O-acyltransferase, EC 2.3.1.51
   1-isohexadecanoyl-sn-glycerol 3-phosphate (14-methyl-pentadecanoyl, iso-C16) + fa6coa,Iso-C16:0 CoA Isohexadecanoyl-CoA → CoA + H+ + 1,2-diisohexadecanoyl-sn-glycerol 3-phosphate (14-methyl-pentadecanoyl, iso-C16)  (cytoplasm)
   Genes: Photobacterium_leiognathi_subsp_mandapamensis_svers11__.RAST.CDS.3709 or Photobacterium_leiognathi_subsp_mandapamensis_svers11__.RAST.CDS.3897 or Photobacterium_leiognathi_subsp_mandapamensis_svers11__.RAST.CDS.1657

111. isohexadecanoyl-phosphatidate cytidylyltransferase, EC 2.7.7.41
   CTP + H+ + 1,2-diisohexadecanoyl-sn-glycerol 3-phosphate (14-methyl-pentadecanoyl, iso-C16) → CDP-1,2-diisohexadecanoylglycerol (14-methyl-pentadecanoyl, iso-C16) + Diphosphate  (cytoplasm)
   Genes: Photobacterium_leiognathi_subsp_mandapamensis_svers11__.RAST.CDS.200

112. isohexadecanoyl-CDPdiacylglycerolsn-glycerol-3-phosphate 3-phosphatidyltransferase, EC 2.7.8.5
   CDP-1,2-diisohexadecanoylglycerol (14-methyl-pentadecanoyl, iso-C16) + Glycerol 3-phosphate → CMP + H+ + Phosphatidylglycerophosphate (14-methylpentadecanoyl, iso-C16)  (cytoplasm)
   Genes: Photobacterium_leiognathi_subsp_mandapamensis_svers11__.RAST.CDS.1316

113. isohexadecanoyl-Phosphatidylglycerophosphate phosphohydrolase, EC 3.1.3.27
   H2O + Phosphatidylglycerophosphate (14-methylpentadecanoyl, iso-C16) → Phosphatidylglycerol (14-methylpentadecanoyl, iso-C16) + phosphate  (cytoplasm)
   Genes: Photobacterium_leiognathi_subsp_mandapamensis_svers11__.RAST.CDS.326 or Photobacterium_leiognathi_subsp_mandapamensis_svers11__.RAST.CDS.992

114. isohexadecanoyl-CDPdiacylglycerol-serine O-phosphatidyltransferase, EC 2.7.8.8
   CDP-1,2-diisohexadecanoylglycerol (14-methyl-pentadecanoyl, iso-C16) + L-serine → CMP + H+ + Phosphatidylserine (14-methyl-pentadecanoyl, iso-C16)  (cytoplasm)
   Genes: Photobacterium_leiognathi_subsp_mandapamensis_svers11__.RAST.CDS.4007

115. isohexadecanoyl-phosphatidylserine decarboxylase, EC 4.1.1.65
   H+ + Phosphatidylserine (14-methyl-pentadecanoyl, iso-C16) → CO2 + Phosphatidylethanolamine (14-methyl-pentadecanoyl, iso-C16)  (cytoplasm)
   Genes: Photobacterium_leiognathi_subsp_mandapamensis_svers11__.RAST.CDS.4074 or Photobacterium_leiognathi_subsp_mandapamensis_svers11__.RAST.CDS.934

116. isoheptadecanoyl-glycerol-3-phosphate O-acyltransferase, EC 2.3.1.15
   Glycerol 3-phosphate + fa11coa, Iso-C17:0 CoA Isoheptadecanoyl-CoA → 1-isoheptadecanoyl-sn-glycerol 3-phosphate (15-methyl-hexadecanoyl, iso-C17) + CoA  (cytoplasm)
   Genes: Photobacterium_leiognathi_subsp_mandapamensis_svers11__.RAST.CDS.2267 or (Photobacterium_leiognathi_subsp_mandapamensis_svers11__.RAST.CDS.1493 and Photobacterium_leiognathi_subsp_mandapamensis_svers11__.RAST.CDS.3919)

117. isoheptadecanoyl-1-acylglycerol-3-phosphate O-acyltransferase, EC 2.3.1.51
   1-isoheptadecanoyl-sn-glycerol 3-phosphate (15-methyl-hexadecanoyl, iso-C17) + fa11coa, Iso-C17:0 CoA Isoheptadecanoyl-CoA → CoA + 1,2-diisoheptadecanoyl-sn-glycerol 3-phosphate (15-methyl-hexadecanoyl, iso-C17)  (cytoplasm)
   Genes: Photobacterium_leiognathi_subsp_mandapamensis_svers11__.RAST.CDS.3709 or Photobacterium_leiognathi_subsp_mandapamensis_svers11__.RAST.CDS.1657 or Photobacterium_leiognathi_subsp_mandapamensis_svers11__.RAST.CDS.3897

118. isoheptadecanoyl-phosphatidate cytidylyltransferase, EC 2.7.7.41
   CTP + H+ + 1,2-diisoheptadecanoyl-sn-glycerol 3-phosphate (15-methyl-hexadecanoyl, iso-C17) → CDP-1,2-diisoheptadecanoylglycerol (15-methyl-hexadecanoyl, iso-C17) + Diphosphate  (cytoplasm)
   Genes: Photobacterium_leiognathi_subsp_mandapamensis_svers11__.RAST.CDS.200

119. isoheptadecanoyl-CDPdiacylglycerolsn-glycerol-3-phosphate 3-phosphatidyltransferase, EC 2.7.8.5
   CDP-1,2-diisoheptadecanoylglycerol (15-methyl-hexadecanoyl, iso-C17) + Glycerol 3-phosphate → CMP + H+ + Phosphatidylglycerophosphate (15-methyl-hexadecanoyl, iso-C17)  (cytoplasm)
   Genes: Photobacterium_leiognathi_subsp_mandapamensis_svers11__.RAST.CDS.1316

120. isoheptadecanoyl-Phosphatidylglycerophosphate phosphohydrolase, EC 3.1.3.27
   H2O + Phosphatidylglycerophosphate (15-methyl-hexadecanoyl, iso-C17) → Phosphatidylglycerol (15-methyl-hexadecanoyl, iso-C17) + phosphate  (cytoplasm)
   Genes: Photobacterium_leiognathi_subsp_mandapamensis_svers11__.RAST.CDS.326 or Photobacterium_leiognathi_subsp_mandapamensis_svers11__.RAST.CDS.992

121. isoheptadecanoyl-CDPdiacylglycerol-serine O-phosphatidyltransferase, EC 2.7.8.8
   CDP-1,2-diisoheptadecanoylglycerol (15-methyl-hexadecanoyl, iso-C17) + L-serine → CMP + H+ + Phosphatidylserine (15-methyl-hexadecanoyl, iso-C17)  (cytoplasm)
   Genes: Photobacterium_leiognathi_subsp_mandapamensis_svers11__.RAST.CDS.4007

122. isoheptadecanoyl-phosphatidylserine decarboxylase, EC 4.1.1.65
   H+ + Phosphatidylserine (15-methyl-hexadecanoyl, iso-C17) → CO2 + Phosphatidylethanolamine (15-methyl-hexadecanoyl, iso-C17)  (cytoplasm)
   Genes: Photobacterium_leiognathi_subsp_mandapamensis_svers11__.RAST.CDS.934 or Photobacterium_leiognathi_subsp_mandapamensis_svers11__.RAST.CDS.4074

123. Glycerol-3-Phosphate Dehydrogenase (NAD), EC 1.1.1.94
   Glycerol 3-phosphate + NAD+ ⇌ Dihydroxyacetone phosphate + H+ + NADH  (cytoplasm)
   Genes: Photobacterium_leiognathi_subsp_mandapamensis_svers11__.RAST.CDS.2211

124. Alkaline Phosphatase, EC 3.1.3.1
   Dihydroxyacetone phosphate + H2O → glycerone + phosphate  (cytoplasm)
   Genes: Photobacterium_leiognathi_subsp_mandapamensis_svers11__.RAST.CDS.3107 or Photobacterium_leiognathi_subsp_mandapamensis_svers11__.RAST.CDS.1458

125. glycerol-3-phosphate dehydrogenase (NADP), EC 1.1.1.94
   Glycerol 3-phosphate + NADP+ → Dihydroxyacetone phosphate + H+ + NADPH  (cytoplasm)
   Genes: Photobacterium_leiognathi_subsp_mandapamensis_svers11__.RAST.CDS.2211

126. glycerol-3-phosphate dehydrogenase (ubiquinone-8), EC 1.1.99.5
   Glycerol 3-phosphate + Ubiquinone-8 → Dihydroxyacetone phosphate + Ubiquinol-8  (cytoplasm)
   Genes: Photobacterium_leiognathi_subsp_mandapamensis_svers11__.RAST.CDS.1443

127. glycerol-3-phosphate dehydrogenase (menaquinone-8), EC 1.1.99.5
   Glycerol 3-phosphate + Menaquinone 8 → Dihydroxyacetone phosphate + Menaquinol 8  (cytoplasm)
   Genes: Photobacterium_leiognathi_subsp_mandapamensis_svers11__.RAST.CDS.1443

128. glycerol-3-phosphate dehydrogenase (demethylmenaquinone-8), EC 1.1.99.5
   2-Demethylmenaquinone 8 + Glycerol 3-phosphate → 2-Demethylmenaquinol 8 + Dihydroxyacetone phosphate  (cytoplasm)
   Genes: Photobacterium_leiognathi_subsp_mandapamensis_svers11__.RAST.CDS.1443

129. glycerol 3 phosphate dehydrogenase FAD irreversible
   FAD + Glycerol 3-phosphate → Dihydroxyacetone phosphate + FADH2  (cytoplasm)
   Genes: Photobacterium_leiognathi_subsp_mandapamensis_svers11__.RAST.CDS.1443

130. Phosphatidylserine syntase (n-C14:0), EC 2.7.8.8
   CDP-1,2-ditetradecanoylglycerol + L-serine → CMP + H+ + phosphatidylserine (ditetradecanoyl, n-C14:0)  (cytoplasm)
   Genes: Photobacterium_leiognathi_subsp_mandapamensis_svers11__.RAST.CDS.4007

131. Phosphatidylserine decarboxylase (n-C14:0), EC 4.1.1.65
   H+ + phosphatidylserine (ditetradecanoyl, n-C14:0) → CO2 + phosphatidylethanolamine (ditetradecanoyl, n-C14:0)  (cytoplasm)
   Genes: Photobacterium_leiognathi_subsp_mandapamensis_svers11__.RAST.CDS.934 or Photobacterium_leiognathi_subsp_mandapamensis_svers11__.RAST.CDS.4074

132. diacylglycerol kinase (n-C12:0), EC 2.7.1.107
   1,2-Diacyl-sn-glycerol (didodecanoyl, n-C12:0) + ATP → ADP + H+ + 1,2-didodecanoyl-sn-glycerol 3-phosphate  (cytoplasm)
   Genes: Photobacterium_leiognathi_subsp_mandapamensis_svers11__.RAST.CDS.2765

133. diacylglycerol kinase (n-C14:0), EC 2.7.1.107
   1,2-Diacyl-sn-glycerol (ditetradecanoyl, n-C14:0) + ATP → ADP + H+ + 1,2-ditetradecanoyl-sn-glycerol 3-phosphate  (cytoplasm)
   Genes: Photobacterium_leiognathi_subsp_mandapamensis_svers11__.RAST.CDS.2765

134. diacylglycerol kinase (n-C14:1), EC 2.7.1.107
   1,2-Diacyl-sn-glycerol (ditetradec-7-enoyl, n-C14:1) + ATP → ADP + H+ + 1,2-ditetradec-7-enoyl-sn-glycerol 3-phosphate  (cytoplasm)
   Genes: Photobacterium_leiognathi_subsp_mandapamensis_svers11__.RAST.CDS.2765

135. diacylglycerol kinase (n-C16:0), EC 2.7.1.107
   1,2-Diacyl-sn-glycerol (dihexadecanoyl, n-C16:0) + ATP → ADP + H+ + 1,2-dihexadecanoyl-sn-glycerol 3-phosphate  (cytoplasm)
   Genes: Photobacterium_leiognathi_subsp_mandapamensis_svers11__.RAST.CDS.2765

136. diacylglycerol kinase (n-C16:1), EC 2.7.1.107
   1,2-Diacyl-sn-glycerol (dihexadec-9-enoyl, n-C16:1) + ATP → ADP + H+ + 1,2-dihexadec-9-enoyl-sn-glycerol 3-phosphate  (cytoplasm)
   Genes: Photobacterium_leiognathi_subsp_mandapamensis_svers11__.RAST.CDS.2765

137. diacylglycerol kinase (n-C18:0), EC 2.7.1.107
   1,2-Diacyl-sn-glycerol (dioctadecanoyl, n-C18:0) + ATP → ADP + H+ + 1,2-dioctadecanoyl-sn-glycerol 3-phosphate  (cytoplasm)
   Genes: Photobacterium_leiognathi_subsp_mandapamensis_svers11__.RAST.CDS.2765

138. diacylglycerol kinase (n-C18:1), EC 2.7.1.107
   1,2-Diacyl-sn-glycerol (dioctadec-11-enoyl, n-C18:1) + ATP → ADP + H+ + 1,2-dioctadec-11-enoyl-sn-glycerol 3-phosphate  (cytoplasm)
   Genes: Photobacterium_leiognathi_subsp_mandapamensis_svers11__.RAST.CDS.2765

139. Glycerophosphodiester Phosphodiesterase (Glycerophosphocholine), EC 3.1.4.2, 3.1.4.46
   sn-Glycero-3-phosphocholine + H2O → Choline + Glycerol 3-phosphate + H+  (cytoplasm)
   Genes: Photobacterium_leiognathi_subsp_mandapamensis_svers11__.RAST.CDS.2847 or Photobacterium_leiognathi_subsp_mandapamensis_svers11__.RAST.CDS.3296

140. anteisoheptadecanoyl-Diacylglycerol kinase, EC 2.7.1.107
   1,2-Dianteisoheptadecanoyl-sn-glycerol + ATP → ADP + H+ + 1,2-dianteisoheptadecanoyl-sn-glycerol 3-phosphate (14-methyl-hexadecanoyl, anteiso-C17)  (cytoplasm)
   Genes: Photobacterium_leiognathi_subsp_mandapamensis_svers11__.RAST.CDS.2765

141. anteisopentadecanoyl-Diacylglycerol kinase, EC 2.7.1.107
   1,2-Dianteisopentadecanoyl-sn-glycerol + ATP → ADP + H+ + 1,2-dianteisopentadecanoyl-sn-glycerol 3-phosphate (12-methyl-tetradecanoyl, anteiso-C15)  (cytoplasm)
   Genes: Photobacterium_leiognathi_subsp_mandapamensis_svers11__.RAST.CDS.2765

142. isoheptadecanoyl-Diacylglycerol kinase, EC 2.7.1.107
   1,2-Diisoheptadecanoyl-sn-glycerol + ATP → ADP + H+ + 1,2-diisoheptadecanoyl-sn-glycerol 3-phosphate (15-methyl-hexadecanoyl, iso-C17)  (cytoplasm)
   Genes: Photobacterium_leiognathi_subsp_mandapamensis_svers11__.RAST.CDS.2765

143. isohexadecanoyl-Diacylglycerol kinase, EC 2.7.1.107
   1,2-Diisohexadecanoyl-sn-glycerol + ATP → ADP + H+ + 1,2-diisohexadecanoyl-sn-glycerol 3-phosphate (14-methyl-pentadecanoyl, iso-C16)  (cytoplasm)
   Genes: Photobacterium_leiognathi_subsp_mandapamensis_svers11__.RAST.CDS.2765

144. isopentadecanoyl-Diacylglycerol kinase, EC 2.7.1.107
   1,2-Diisopentadecanoyl-sn-glycerol + ATP → ADP + H+ + 1,2-diisopentadecanoyl-sn-glycerol 3-phosphate (13-methyl-tetradecanoyl, iso-C15)  (cytoplasm)
   Genes: Photobacterium_leiognathi_subsp_mandapamensis_svers11__.RAST.CDS.2765

145. isotetradecanoyl-Diacylglycerol kinase, EC 2.7.1.107
   1,2-Diisotetradecanoyl-sn-glycerol + ATP → ADP + H+ + 1,2-diisotetradecanoyl-sn-glycerol 3-phosphate (12-methyl-tridecanoyl, iso-C14)  (cytoplasm)
   Genes: Photobacterium_leiognathi_subsp_mandapamensis_svers11__.RAST.CDS.2765

146. Lysophospholipase L1 (2-acylglycerophosphoethanolamine, n-C12:0), EC 3.1.1.5
   1-Acyl-sn-glycero-3-phosphoethanolamine (n-C12:0) + H2O → laurate + sn-Glycero-3-phosphoethanolamine + H+  (cytoplasm)
   Genes: Photobacterium_leiognathi_subsp_mandapamensis_svers11__.RAST.CDS.3090 or Photobacterium_leiognathi_subsp_mandapamensis_svers11__.RAST.CDS.2291

147. Glycerophosphodiester phosphodiesterase (Glycerophosphoethanolamine), EC 3.1.4.46
   sn-Glycero-3-phosphoethanolamine + H2O → Ethanolamine + Glycerol 3-phosphate + H+  (cytoplasm)
   Genes: Photobacterium_leiognathi_subsp_mandapamensis_svers11__.RAST.CDS.3296 or Photobacterium_leiognathi_subsp_mandapamensis_svers11__.RAST.CDS.2847

148. Lysophospholipase L1 (2-acylglycerophosphoethanolamine, n-C14:0), EC 3.1.1.5
   1-Acyl-sn-glycero-3-phosphoethanolamine (n-C14:0) + H2O → sn-Glycero-3-phosphoethanolamine + H+ + tetradecanoate (n-C14:0)  (cytoplasm)
   Genes: Photobacterium_leiognathi_subsp_mandapamensis_svers11__.RAST.CDS.2291 or Photobacterium_leiognathi_subsp_mandapamensis_svers11__.RAST.CDS.3090

149. Lysophospholipase L1 (2-acylglycerophosphoethanolamine, n-C14:1), EC 3.1.1.5
   1-Acyl-sn-glycero-3-phosphoethanolamine (n-C14:1) + H2O → sn-Glycero-3-phosphoethanolamine + H+ + tetradecenoate (n-C14:1)  (cytoplasm)
   Genes: Photobacterium_leiognathi_subsp_mandapamensis_svers11__.RAST.CDS.3090 or Photobacterium_leiognathi_subsp_mandapamensis_svers11__.RAST.CDS.2291

150. Lysophospholipase L1 (2-acylglycerophosphoethanolamine, n-C16:0), EC 3.1.1.5
   1-Acyl-sn-glycero-3-phosphoethanolamine (n-C16:0) + H2O → sn-Glycero-3-phosphoethanolamine + H+ + Hexadecanoate (n-C16:0)  (cytoplasm)
   Genes: Photobacterium_leiognathi_subsp_mandapamensis_svers11__.RAST.CDS.3090 or Photobacterium_leiognathi_subsp_mandapamensis_svers11__.RAST.CDS.2291

151. Lysophospholipase L1 (2-acylglycerophosphoethanolamine, n-C16:1), EC 3.1.1.5
   1-Acyl-sn-glycero-3-phosphoethanolamine (n-C16:1) + H2O → sn-Glycero-3-phosphoethanolamine + H+ + Hexadecenoate (n-C16:1)  (cytoplasm)
   Genes: Photobacterium_leiognathi_subsp_mandapamensis_svers11__.RAST.CDS.3090 or Photobacterium_leiognathi_subsp_mandapamensis_svers11__.RAST.CDS.2291

152. Lysophospholipase L1 (2-acylglycerophosphoethanolamine, n-C18:0), EC 3.1.1.5
   1-Acyl-sn-glycero-3-phosphoethanolamine (n-C18:0) + H2O → sn-Glycero-3-phosphoethanolamine + H+ + octadecanoate (n-C18:0)  (cytoplasm)
   Genes: Photobacterium_leiognathi_subsp_mandapamensis_svers11__.RAST.CDS.2291 or Photobacterium_leiognathi_subsp_mandapamensis_svers11__.RAST.CDS.3090

153. Lysophospholipase L1 (2-acylglycerophosphoethanolamine, n-C18:1), EC 3.1.1.5
   1-Acyl-sn-glycero-3-phosphoethanolamine (n-C18:1) + H2O → sn-Glycero-3-phosphoethanolamine + H+ + octadecenoate (n-C18:1)  (cytoplasm)
   Genes: Photobacterium_leiognathi_subsp_mandapamensis_svers11__.RAST.CDS.2291 or Photobacterium_leiognathi_subsp_mandapamensis_svers11__.RAST.CDS.3090

154. Lysophospholipase L1 (2-acylglycerophosphoglycerol, n-C12:0), EC 3.1.1.5
   1-Acyl-sn-glycero-3-phosphoglycerol (n-C12:0) + H2O → laurate + Glycerophosphoglycerol + H+  (cytoplasm)
   Genes: Photobacterium_leiognathi_subsp_mandapamensis_svers11__.RAST.CDS.3090 or Photobacterium_leiognathi_subsp_mandapamensis_svers11__.RAST.CDS.2291

155. Glycerophosphodiester phosphodiesterase (Glycerophosphoglycerol), EC 3.1.4.46
   Glycerophosphoglycerol + H2O → Glycerol 3-phosphate + Glycerol + H+  (cytoplasm)
   Genes: Photobacterium_leiognathi_subsp_mandapamensis_svers11__.RAST.CDS.3296 or Photobacterium_leiognathi_subsp_mandapamensis_svers11__.RAST.CDS.2847

156. Lysophospholipase L1 (2-acylglycerophosphoglycerol, n-C14:0), EC 3.1.1.5
   1-Acyl-sn-glycero-3-phosphoglycerol (n-C14:0) + H2O → Glycerophosphoglycerol + H+ + tetradecanoate (n-C14:0)  (cytoplasm)
   Genes: Photobacterium_leiognathi_subsp_mandapamensis_svers11__.RAST.CDS.2291 or Photobacterium_leiognathi_subsp_mandapamensis_svers11__.RAST.CDS.3090

157. Lysophospholipase L1 (2-acylglycerophosphoglycerol, n-C14:1), EC 3.1.1.5
   1-Acyl-sn-glycero-3-phosphoglycerol (n-C14:1) + H2O → Glycerophosphoglycerol + H+ + tetradecenoate (n-C14:1)  (cytoplasm)
   Genes: Photobacterium_leiognathi_subsp_mandapamensis_svers11__.RAST.CDS.2291 or Photobacterium_leiognathi_subsp_mandapamensis_svers11__.RAST.CDS.3090

158. Lysophospholipase L1 (2-acylglycerophosphoglycerol, n-C16:0), EC 3.1.1.5
   1-Acyl-sn-glycero-3-phosphoglycerol (n-C16:0) + H2O → Glycerophosphoglycerol + H+ + Hexadecanoate (n-C16:0)  (cytoplasm)
   Genes: Photobacterium_leiognathi_subsp_mandapamensis_svers11__.RAST.CDS.2291 or Photobacterium_leiognathi_subsp_mandapamensis_svers11__.RAST.CDS.3090

159. Lysophospholipase L1 (2-acylglycerophosphoglycerol, n-C16:1), EC 3.1.1.5
   1-Acyl-sn-glycero-3-phosphoglycerol (n-C16:1) + H2O → Glycerophosphoglycerol + H+ + Hexadecenoate (n-C16:1)  (cytoplasm)
   Genes: Photobacterium_leiognathi_subsp_mandapamensis_svers11__.RAST.CDS.3090 or Photobacterium_leiognathi_subsp_mandapamensis_svers11__.RAST.CDS.2291

160. Lysophospholipase L1 (2-acylglycerophosphoglycerol, n-C18:0), EC 3.1.1.5
   1-Acyl-sn-glycero-3-phosphoglycerol (n-C18:0) + H2O → Glycerophosphoglycerol + H+ + octadecanoate (n-C18:0)  (cytoplasm)
   Genes: Photobacterium_leiognathi_subsp_mandapamensis_svers11__.RAST.CDS.2291 or Photobacterium_leiognathi_subsp_mandapamensis_svers11__.RAST.CDS.3090

161. Lysophospholipase L1 (2-acylglycerophosphoglycerol, n-C18:1), EC 3.1.1.5
   1-Acyl-sn-glycero-3-phosphoglycerol (n-C18:1) + H2O → Glycerophosphoglycerol + H+ + octadecenoate (n-C18:1)  (cytoplasm)
   Genes: Photobacterium_leiognathi_subsp_mandapamensis_svers11__.RAST.CDS.2291 or Photobacterium_leiognathi_subsp_mandapamensis_svers11__.RAST.CDS.3090

162. Lysophospholipase L2 (2-acylglycerophosphotidate, n-C12:0), EC 3.1.1.5
   2-dodecanoyl-sn-glycerol 3-phosphate + H2O → laurate + Glycerol 3-phosphate + 2 H+  (cytoplasm)
   Genes: Photobacterium_leiognathi_subsp_mandapamensis_svers11__.RAST.CDS.3090 or Photobacterium_leiognathi_subsp_mandapamensis_svers11__.RAST.CDS.2291

163. Lysophospholipase L2 (2-acylglycerophosphotidate, n-C14:0), EC 3.1.1.5
   2-tetradecanoyl-sn-glycerol 3-phosphate + H2O → Glycerol 3-phosphate + 2 H+ + tetradecanoate (n-C14:0)  (cytoplasm)
   Genes: Photobacterium_leiognathi_subsp_mandapamensis_svers11__.RAST.CDS.3090 or Photobacterium_leiognathi_subsp_mandapamensis_svers11__.RAST.CDS.2291

164. Lysophospholipase L2 (2-acylglycerophosphotidate, n-C14:1), EC 3.1.1.5
   2-tetradec-7-enoyl-sn-glycerol 3-phosphate + H2O → Glycerol 3-phosphate + 2 H+ + tetradecenoate (n-C14:1)  (cytoplasm)
   Genes: Photobacterium_leiognathi_subsp_mandapamensis_svers11__.RAST.CDS.2291 or Photobacterium_leiognathi_subsp_mandapamensis_svers11__.RAST.CDS.3090

165. Lysophospholipase L2 (2-acylglycerophosphotidate, n-C16:0), EC 3.1.1.5
   2-hexadecanoyl-sn-glycerol 3-phosphate + H2O → Glycerol 3-phosphate + 2 H+ + Hexadecanoate (n-C16:0)  (cytoplasm)
   Genes: Photobacterium_leiognathi_subsp_mandapamensis_svers11__.RAST.CDS.3090 or Photobacterium_leiognathi_subsp_mandapamensis_svers11__.RAST.CDS.2291

166. Lysophospholipase L2 (2-acylglycerophosphotidate, n-C16:1), EC 3.1.1.5
   2-hexadec-9-enoyl-sn-glycerol 3-phosphate + H2O → Glycerol 3-phosphate + 2 H+ + Hexadecenoate (n-C16:1)  (cytoplasm)
   Genes: Photobacterium_leiognathi_subsp_mandapamensis_svers11__.RAST.CDS.2291 or Photobacterium_leiognathi_subsp_mandapamensis_svers11__.RAST.CDS.3090

167. Lysophospholipase L2 (2-acylglycerophosphotidate, n-C18:0), EC 3.1.1.5
   2-octadecanoyl-sn-glycerol 3-phosphate + H2O → Glycerol 3-phosphate + 2 H+ + octadecanoate (n-C18:0)  (cytoplasm)
   Genes: Photobacterium_leiognathi_subsp_mandapamensis_svers11__.RAST.CDS.2291 or Photobacterium_leiognathi_subsp_mandapamensis_svers11__.RAST.CDS.3090

168. Lysophospholipase L2 (2-acylglycerophosphotidate, n-C18:1), EC 3.1.1.5
   2-octadec-11-enoyl-sn-glycerol 3-phosphate + H2O → Glycerol 3-phosphate + 2 H+ + octadecenoate (n-C18:1)  (cytoplasm)
   Genes: Photobacterium_leiognathi_subsp_mandapamensis_svers11__.RAST.CDS.3090 or Photobacterium_leiognathi_subsp_mandapamensis_svers11__.RAST.CDS.2291

169. Lysophospholipase L2 (2-acylglycerophosphoethanolamine, n-C12:0), EC 3.1.1.5
   2-Acyl-sn-glycero-3-phosphoethanolamine (n-C12:0) + H2O → laurate + sn-Glycero-3-phosphoethanolamine + H+  (cytoplasm)
   Genes: Photobacterium_leiognathi_subsp_mandapamensis_svers11__.RAST.CDS.2291 or Photobacterium_leiognathi_subsp_mandapamensis_svers11__.RAST.CDS.3090

170. Lysophospholipase L2 (2-acylglycerophosphoethanolamine, n-C14:0), EC 3.1.1.5
   2-Acyl-sn-glycero-3-phosphoethanolamine (n-C14:0) + H2O → sn-Glycero-3-phosphoethanolamine + H+ + tetradecanoate (n-C14:0)  (cytoplasm)
   Genes: Photobacterium_leiognathi_subsp_mandapamensis_svers11__.RAST.CDS.3090 or Photobacterium_leiognathi_subsp_mandapamensis_svers11__.RAST.CDS.2291

171. Lysophospholipase L2 (2-acylglycerophosphoethanolamine, n-C14:1), EC 3.1.1.5
   2-Acyl-sn-glycero-3-phosphoethanolamine (n-C14:1) + H2O → sn-Glycero-3-phosphoethanolamine + H+ + tetradecenoate (n-C14:1)  (cytoplasm)
   Genes: Photobacterium_leiognathi_subsp_mandapamensis_svers11__.RAST.CDS.2291 or Photobacterium_leiognathi_subsp_mandapamensis_svers11__.RAST.CDS.3090

172. Lysophospholipase L2 (2-acylglycerophosphoethanolamine, n-C16:0), EC 3.1.1.5
   2-Acyl-sn-glycero-3-phosphoethanolamine (n-C16:0) + H2O → sn-Glycero-3-phosphoethanolamine + H+ + Hexadecanoate (n-C16:0)  (cytoplasm)
   Genes: Photobacterium_leiognathi_subsp_mandapamensis_svers11__.RAST.CDS.2291 or Photobacterium_leiognathi_subsp_mandapamensis_svers11__.RAST.CDS.3090

173. Lysophospholipase L2 (2-acylglycerophosphoethanolamine, n-C16:1), EC 3.1.1.5
   2-Acyl-sn-glycero-3-phosphoethanolamine (n-C16:1) + H2O → sn-Glycero-3-phosphoethanolamine + H+ + Hexadecenoate (n-C16:1)  (cytoplasm)
   Genes: Photobacterium_leiognathi_subsp_mandapamensis_svers11__.RAST.CDS.2291 or Photobacterium_leiognathi_subsp_mandapamensis_svers11__.RAST.CDS.3090

174. Lysophospholipase L2 (2-acylglycerophosphoethanolamine, n-C18:0), EC 3.1.1.5
   2-Acyl-sn-glycero-3-phosphoethanolamine (n-C18:0) + H2O → sn-Glycero-3-phosphoethanolamine + H+ + octadecanoate (n-C18:0)  (cytoplasm)
   Genes: Photobacterium_leiognathi_subsp_mandapamensis_svers11__.RAST.CDS.3090 or Photobacterium_leiognathi_subsp_mandapamensis_svers11__.RAST.CDS.2291

175. Lysophospholipase L2 (2-acylglycerophosphoethanolamine, n-C18:1), EC 3.1.1.5
   2-Acyl-sn-glycero-3-phosphoethanolamine (n-C18:1) + H2O → sn-Glycero-3-phosphoethanolamine + H+ + octadecenoate (n-C18:1)  (cytoplasm)
   Genes: Photobacterium_leiognathi_subsp_mandapamensis_svers11__.RAST.CDS.2291 or Photobacterium_leiognathi_subsp_mandapamensis_svers11__.RAST.CDS.3090

176. Lysophospholipase L2 (2-acylglycerophosphoglycerol, n-C12:0), EC 3.1.1.5
   2-Acyl-sn-glycero-3-phosphoglycerol (n-C12:0) + H2O → laurate + Glycerophosphoglycerol + H+  (cytoplasm)
   Genes: Photobacterium_leiognathi_subsp_mandapamensis_svers11__.RAST.CDS.2291 or Photobacterium_leiognathi_subsp_mandapamensis_svers11__.RAST.CDS.3090

177. Lysophospholipase L2 (2-acylglycerophosphoglycerol, n-C14:0), EC 3.1.1.5
   2-Acyl-sn-glycero-3-phosphoglycerol (n-C14:0) + H2O → Glycerophosphoglycerol + H+ + tetradecanoate (n-C14:0)  (cytoplasm)
   Genes: Photobacterium_leiognathi_subsp_mandapamensis_svers11__.RAST.CDS.2291 or Photobacterium_leiognathi_subsp_mandapamensis_svers11__.RAST.CDS.3090

178. Lysophospholipase L2 (2-acylglycerophosphoglycerol, n-C14:1), EC 3.1.1.5
   2-Acyl-sn-glycero-3-phosphoglycerol (n-C14:1) + H2O → Glycerophosphoglycerol + H+ + tetradecenoate (n-C14:1)  (cytoplasm)
   Genes: Photobacterium_leiognathi_subsp_mandapamensis_svers11__.RAST.CDS.2291 or Photobacterium_leiognathi_subsp_mandapamensis_svers11__.RAST.CDS.3090

179. Lysophospholipase L2 (2-acylglycerophosphoglycerol, n-C16:0), EC 3.1.1.5
   2-Acyl-sn-glycero-3-phosphoglycerol (n-C16:0) + H2O → Glycerophosphoglycerol + H+ + Hexadecanoate (n-C16:0)  (cytoplasm)
   Genes: Photobacterium_leiognathi_subsp_mandapamensis_svers11__.RAST.CDS.3090 or Photobacterium_leiognathi_subsp_mandapamensis_svers11__.RAST.CDS.2291

180. Lysophospholipase L2 (2-acylglycerophosphoglycerol, n-C16:1), EC 3.1.1.5
   2-Acyl-sn-glycero-3-phosphoglycerol (n-C16:1) + H2O → Glycerophosphoglycerol + H+ + Hexadecenoate (n-C16:1)  (cytoplasm)
   Genes: Photobacterium_leiognathi_subsp_mandapamensis_svers11__.RAST.CDS.3090 or Photobacterium_leiognathi_subsp_mandapamensis_svers11__.RAST.CDS.2291

181. Lysophospholipase L2 (2-acylglycerophosphoglycerol, n-C18:0), EC 3.1.1.5
   2-Acyl-sn-glycero-3-phosphoglycerol (n-C18:0) + H2O → Glycerophosphoglycerol + H+ + octadecanoate (n-C18:0)  (cytoplasm)
   Genes: Photobacterium_leiognathi_subsp_mandapamensis_svers11__.RAST.CDS.3090 or Photobacterium_leiognathi_subsp_mandapamensis_svers11__.RAST.CDS.2291

182. Lysophospholipase L2 (2-acylglycerophosphoglycerol, n-C18:1), EC 3.1.1.5
   2-Acyl-sn-glycero-3-phosphoglycerol (n-C18:1) + H2O → Glycerophosphoglycerol + H+ + octadecenoate (n-C18:1)  (cytoplasm)
   Genes: Photobacterium_leiognathi_subsp_mandapamensis_svers11__.RAST.CDS.3090 or Photobacterium_leiognathi_subsp_mandapamensis_svers11__.RAST.CDS.2291

Subsystem: Glycerophospholipid metabolism